Fatty acid biosynthesis in Zapornia atra

Class: Lipid metabolism. Proteins placed by automatic annotation (unreviewed entries).

Member: 3-hydroxyacyl-[acyl-carrier-protein] dehydratase (EC 4.2.1.59); 3-oxoacyl-[acyl-carrier-protein] reductase (EC 1.1.1.100); beta-ketoacyl-[acyl-carrier-protein] synthase I (EC 2.3.1.41); [acyl-carrier-protein] S-malonyltransferase (EC 2.3.1.39); enoyl-[acyl-carrier-protein] reductase (NADPH, Re-specific) (EC 1.3.1.39); enoyl-[acyl-carrier-protein] reductase (EC 1.3.1.104); oleoyl-[acyl-carrier-protein] hydrolase (EC 3.1.2.14); [acyl-carrier-protein] S-acetyltransferase (EC 2.3.1.38). Genes: Fasn (ZAPATR_R12335, A0A7L3FWF2)
  a (3R)-hydroxyacyl-[ACP] = a (2E)-enoyl-[ACP] + H2O [RHEA:13097]
  (3R)-hydroxydecanoyl-[ACP] = (2E)-decenoyl-[ACP] + H2O [RHEA:41860]
  a (3R)-hydroxyacyl-[ACP] + NADP(+) = a 3-oxoacyl-[ACP] + NADPH + H(+) [RHEA:17397]
  a fatty acyl-[ACP] + malonyl-[ACP] + H(+) = a 3-oxoacyl-[ACP] + holo-[ACP] + CO2 [RHEA:22836]
  holo-[ACP] + malonyl-CoA = malonyl-[ACP] + CoA [RHEA:41792]
  tetradecanoyl-[ACP] + malonyl-[ACP] + H(+) = 3-oxohexadecanoyl-[ACP] + holo-[ACP] + CO2 [RHEA:41900]
  decanoyl-[ACP] + malonyl-[ACP] + H(+) = 3-oxododecanoyl-[ACP] + holo-[ACP] + CO2 [RHEA:41868]
  hexanoyl-[ACP] + malonyl-[ACP] + H(+) = 3-oxooctanoyl-[ACP] + holo-[ACP] + CO2 [RHEA:41836]
  octanoyl-[ACP] + malonyl-[ACP] + H(+) = 3-oxodecanoyl-[ACP] + holo-[ACP] + CO2 [RHEA:41852]
  dodecanoyl-[ACP] + malonyl-[ACP] + H(+) = 3-oxotetradecanoyl-[ACP] + holo-[ACP] + CO2 [RHEA:41884]
  butanoyl-[ACP] + malonyl-[ACP] + H(+) = 3-oxohexanoyl-[ACP] + holo-[ACP] + CO2 [RHEA:41820]
  a 2,3-saturated acyl-[ACP] + NADP(+) = a (2E)-enoyl-[ACP] + NADPH + H(+) [RHEA:22564]
  (3R)-hydroxyhexadecanoyl-[ACP] = (2E)-hexadecenoyl-[ACP] + H2O [RHEA:41908]
  (3R)-hydroxybutanoyl-[ACP] = (2E)-butenoyl-[ACP] + H2O [RHEA:41808]
  (3R)-hydroxyhexanoyl-[ACP] = (2E)-hexenoyl-[ACP] + H2O [RHEA:41828]
  3-oxodecanoyl-[ACP] + NADPH + H(+) = (3R)-hydroxydecanoyl-[ACP] + NADP(+) [RHEA:41856]
  3-oxooctanoyl-[ACP] + NADPH + H(+) = (3R)-hydroxyoctanoyl-[ACP] + NADP(+) [RHEA:41840]
  (3R)-hydroxytetradecanoyl-[ACP] = (2E)-tetradecenoyl-[ACP] + H2O [RHEA:41892]
  (2E)-butenoyl-[ACP] + NADPH + H(+) = butanoyl-[ACP] + NADP(+) [RHEA:41812]
  3-oxobutanoyl-[ACP] + NADPH + H(+) = (3R)-hydroxybutanoyl-[ACP] + NADP(+) [RHEA:41804]
  (3R)-hydroxyoctanoyl-[ACP] = (2E)-octenoyl-[ACP] + H2O [RHEA:41844]
  (3R)-hydroxydodecanoyl-[ACP] = (2E)-dodecenoyl-[ACP] + H2O [RHEA:41876]
  3-oxohexanoyl-[ACP] + NADPH + H(+) = (3R)-hydroxyhexanoyl-[ACP] + NADP(+) [RHEA:41824]
  hexadecanoyl-[ACP] + malonyl-[ACP] + H(+) = 3-oxooctadecanoyl-[ACP] + holo-[ACP] + CO2 [RHEA:41916]
  3-oxohexadecanoyl-[ACP] + NADPH + H(+) = (3R)-hydroxyhexadecanoyl-[ACP] + NADP(+) [RHEA:41904]
  hexadecanoyl-[ACP] + H2O = hexadecanoate + holo-[ACP] + H(+) [RHEA:41932]
  3-oxooctadecanoyl-[ACP] + NADPH + H(+) = (3R)-hydroxyoctadecanoyl-[ACP] + NADP(+) [RHEA:41920]
  (2E)-octenoyl-[ACP] + NADPH + H(+) = octanoyl-[ACP] + NADP(+) [RHEA:41848]
  (3R)-hydroxyoctadecanoyl-[ACP] = (2E)-octadecenoyl-[ACP] + H2O [RHEA:41924]
  tetradecanoyl-[ACP] + H2O = tetradecanoate + holo-[ACP] + H(+) [RHEA:30123]
  (2E)-hexenoyl-[ACP] + NADPH + H(+) = hexanoyl-[ACP] + NADP(+) [RHEA:41832]
  (2E)-hexadecenoyl-[ACP] + NADPH + H(+) = hexadecanoyl-[ACP] + NADP(+) [RHEA:41912]
  (2E)-octadecenoyl-[ACP] + NADPH + H(+) = octadecanoyl-[ACP] + NADP(+) [RHEA:41928]
  holo-[ACP] + acetyl-CoA = acetyl-[ACP] + CoA [RHEA:41788]
  3-oxododecanoyl-[ACP] + NADPH + H(+) = (3R)-hydroxydodecanoyl-[ACP] + NADP(+) [RHEA:41872]
  acetyl-[ACP] + malonyl-[ACP] + H(+) = 3-oxobutanoyl-[ACP] + holo-[ACP] + CO2 [RHEA:41800]
  3-oxotetradecanoyl-[ACP] + NADPH + H(+) = (3R)-hydroxytetradecanoyl-[ACP] + NADP(+) [RHEA:41888]
  (2E)-tetradecenoyl-[ACP] + NADPH + H(+) = tetradecanoyl-[ACP] + NADP(+) [RHEA:41896]
  (2E)-decenoyl-[ACP] + NADPH + H(+) = decanoyl-[ACP] + NADP(+) [RHEA:41864]
  (2E)-dodecenoyl-[ACP] + NADPH + H(+) = dodecanoyl-[ACP] + NADP(+) [RHEA:41880]
Member: [acyl-carrier-protein] S-malonyltransferase (EC 2.3.1.39). Genes: Mcat (ZAPATR_R01816, A0A7L3FWZ4)
  holo-[ACP] + malonyl-CoA = malonyl-[ACP] + CoA [RHEA:41792]
Member: very-long-chain (3R)-3-hydroxyacyl-CoA dehydratase (EC 4.2.1.134). Genes: Hacd1 (ZAPATR_R07389, A0A7L3EZ43), Hacd3 (ZAPATR_R10032, A0A7L3FNR8), Hacd4 (ZAPATR_R03152, A0A7L3FVN9)
  a very-long-chain (3R)-3-hydroxyacyl-CoA = a very-long-chain (2E)-enoyl-CoA + H2O [RHEA:45812]
  (3R)-hydroxyhexadecanoyl-CoA = (2E)-hexadecenoyl-CoA + H2O [RHEA:39159]
